A KEGG organism pathway
Organism: Plantactinospora sp. BB1 (Prokaryotes > Bacteria > Actinomycetota > Plantactinospora)
Genes are placed on KEGG's reference pathway by orthology. The organism may not use every step.

[Reaction sequence 1]
(1) Ammonia => L-Glutamine. ATP + L-Glutamate + Ammonia <=> ADP + Orthophosphate + L-Glutamine (R00253, EC 6.3.1.2). Catalysed by glutamine synthetase: C6W10_14330, glnA (C6W10_27075), glnA (C6W10_27180).
(2) L-Glutamine => Carbamoyl phosphate. 2 ATP + L-Glutamine + HCO3- + H2O <=> 2 ADP + Orthophosphate + L-Glutamate + Carbamoyl phosphate (R00575, EC 6.3.5.5). Catalysed by carbamoyl-phosphate synthase large subunit: carB (C6W10_32030); carbamoyl-phosphate synthase small subunit: C6W10_32035.
(3) Carbamoyl phosphate => L-Citrulline. Carbamoyl phosphate + L-Ornithine <=> Orthophosphate + L-Citrulline (R01398, EC 2.1.3.3). Catalysed by ornithine carbamoyltransferase: argF (C6W10_31640).
(4) L-Citrulline => N-(L-Arginino)succinate. ATP + L-Citrulline + L-Aspartate <=> AMP + Diphosphate + N-(L-Arginino)succinate (R01954, EC 6.3.4.5). Catalysed by argininosuccinate synthase: C6W10_31630.
(5) N-(L-Arginino)succinate => L-Arginine. N-(L-Arginino)succinate <=> Fumarate + L-Arginine (R01086, EC 4.3.2.1). Catalysed by argininosuccinate lyase: C6W10_10575, argH (C6W10_31625).
(6) L-Arginine => CO2 + Ammonia. L-Arginine + 2 H2O <=> L-Ornithine + CO2 + 2 Ammonia (R13308, EC 3.5.3.27). Catalysed by arginine dihydrolase: C6W10_10945, C6W10_30480.

[Reaction sequence 2]
(1) L-Glutamate => N-Acetyl-L-glutamate. Acetyl-CoA + L-Glutamate <=> CoA + N-Acetyl-L-glutamate (R00259, EC 2.3.1.1). Catalysed by amino-acid N-acetyltransferase: C6W10_23770; glutamate N-acetyltransferase / amino-acid N-acetyltransferase: C6W10_31655; N-acetylglutamate synthase: C6W10_10275.
(2) N-Acetyl-L-glutamate => N-Acetyl-L-glutamate 5-phosphate. ATP + N-Acetyl-L-glutamate <=> ADP + N-Acetyl-L-glutamate 5-phosphate (R02649, EC 2.7.2.8). Catalysed by acetylglutamate kinase: argB (C6W10_31650).
(3) N-Acetyl-L-glutamate 5-phosphate => N-Acetyl-L-glutamate 5-semialdehyde. N-Acetyl-L-glutamate 5-semialdehyde + Orthophosphate + NADP+ <=> N-Acetyl-L-glutamate 5-phosphate + NADPH + H+ (R03443, EC 1.2.1.38). Catalysed by N-acetyl-gamma-glutamyl-phosphate reductase: C6W10_31660.
(4) N-Acetyl-L-glutamate 5-semialdehyde => N-Acetylornithine. N-Acetylornithine + 2-Oxoglutarate <=> N-Acetyl-L-glutamate 5-semialdehyde + L-Glutamate (R02283, EC 2.6.1.11). Catalysed by acetylornithine/N-succinyldiaminopimelate aminotransferase: C6W10_31645.
(5) N-Acetylornithine <=> L-Ornithine. N-Acetylornithine + L-Glutamate <=> L-Ornithine + N-Acetyl-L-glutamate (R02282, EC 2.3.1.35). Catalysed by glutamate N-acetyltransferase / amino-acid N-acetyltransferase: C6W10_31655.

[Further reactions]
L-Arginine => L-Ornithine + Urea. L-Arginine + H2O <=> L-Ornithine + Urea (R00551, EC 3.5.3.1). Catalysed by arginase: C6W10_25640.
L-Glutamate <=> Ammonia. L-Glutamate + NAD+ + H2O <=> 2-Oxoglutarate + Ammonia + NADH + H+ (R00243, EC 1.4.1.2). Catalysed by glutamate dehydrogenase: C6W10_22725.
L-Glutamate <=> Ammonia. L-Glutamate + NADP+ + H2O <=> 2-Oxoglutarate + Ammonia + NADPH + H+ (R00248, EC 1.4.1.4). Catalysed by glutamate dehydrogenase (NADP+): C6W10_13355.
L-Arginine <=> L-Citrulline. L-Arginine + H2O <=> L-Citrulline + Ammonia (R00552, EC 3.5.3.6). Catalysed by arginine deiminase: C6W10_30565.
L-Glutamine => Ammonia. L-Glutamine + H2O <=> L-Glutamate + Ammonia (R00256, EC 3.5.1.2, 6.3.5.5). Catalysed by carbamoyl-phosphate synthase large subunit: carB; carbamoyl-phosphate synthase small subunit: C6W10_32035; phosphoribosylformylglycinamidine synthase subunit PurQ / glutaminase: C6W10_31065.
Urea => Ammonia + HCO3-. Urea + 2 H2O <=> HCO3- + 2 Ammonia (R13420, EC 3.5.1.5). Catalysed by urease subunit alpha: C6W10_11860, C6W10_32240; urease subunit beta: C6W10_11855, C6W10_32235; urease subunit gamma: C6W10_11850, C6W10_32230.
2-Oxoglutarate => L-Glutamate. L-Aspartate + 2-Oxoglutarate <=> Oxaloacetate + L-Glutamate (R00355, EC 2.6.1.1). Catalysed by aspartate aminotransferase: C6W10_19760.

[Compounds on the reference map, across all species]
CO2; Ammonia; L-Glutamate; 2-Oxoglutarate; L-Aspartate; L-Arginine; L-Glutamine; L-Ornithine; Urea; Fumarate; Carbamoyl phosphate; HCO3-; L-Citrulline; N-Acetylornithine; N-Acetyl-L-glutamate; Urea-1-carboxylate; N-Acetyl-L-glutamate 5-semialdehyde; N-(L-Arginino)succinate; N-Acetyl-L-glutamate 5-phosphate; N-Acetyl-L-citrulline; LysW-L-glutamate; LysW-L-glutamyl 5-phosphate; LysW-L-glutamate 5-semialdehyde; LysW-L-ornithine

This pathway is Arginine biosynthesis - Plantactinospora sp. BB1.
KEGG pathway plat00220
Class: Metabolism > Amino acid metabolism

[Modules complete in this genome]
Ornithine biosynthesis, glutamate => ornithine (M00028)
Arginine biosynthesis, ornithine => arginine (M00844)
Ornithine-ammonia cycle (M00978)

[Related pathways]
Citrate cycle (TCA cycle); Pyrimidine metabolism; Alanine, aspartate and glutamate metabolism; Arginine and proline metabolism; D-Amino acid metabolism; Nitrogen metabolism
